A KEGG organism pathway
Organism: Phototrophicus methaneseepsis (Prokaryotes > Bacteria > Chloroflexota > Phototrophicus)
Derived from the reference map by orthology, which does not show that the pathway is active here.

[Reactions]
Thiamin monophosphate => Thiamine. Thiamin monophosphate + H2O <=> Thiamine + Orthophosphate (R02135, EC 3.1.3.1, 3.1.3.100). Catalysed by alkaline phosphatase: G4Y79_16305; ribosome biogenesis GTPase / thiamine phosphate phosphatase: rsgA (G4Y79_21655).
Thiamine => Thiamin diphosphate. ATP + Thiamine <=> AMP + Thiamin diphosphate (R00619, EC 2.7.6.2). Catalysed by thiamine pyrophosphokinase: G4Y79_21300.
Thiamin diphosphate => Thiamin monophosphate. Thiamin diphosphate + H2O <=> Thiamin monophosphate + Orthophosphate (R00615, EC 3.6.1.15, 3.6.1.-). Catalysed by nucleoside-triphosphatase: G4Y79_18715; ribosome biogenesis GTPase / thiamine phosphate phosphatase: rsgA.
Thiamin diphosphate => Thiamin triphosphate. Thiamin diphosphate + ADP <=> Thiamin triphosphate + AMP (R11319, EC 2.7.4.3). Catalysed by adenylate kinase: G4Y79_10725.
[Enzyme]-cysteine + L-Cysteine => [Enzyme]-S-sulfanylcysteine. [Enzyme]-cysteine + L-Cysteine <=> [Enzyme]-S-sulfanylcysteine + L-Alanine (R07460, EC 2.8.1.7). Catalysed by cysteine desulfurase: G4Y79_15580.

This pathway is Thiamine metabolism - Phototrophicus methaneseepsis.
KEGG pathway pmet00730
Class: Metabolism > Metabolism of cofactors and vitamins
